# Inositol phosphate metabolism - Fusarium poae
KEGG pathway fpoa00562
Organism: Fusarium poae (Eukaryotes > Fungi > Ascomycetes > Sordariomycetes)
Derived from the reference map by orthology, which does not show that the pathway is active here.
Class: Metabolism > Carbohydrate metabolism

[Inositol phosphate metabolism, PI=> PIP2 => Ins(1,4,5)P3 => Ins(1,3,4,5)P4 (module M00130, partly present)]
(1) 1-Phosphatidyl-D-myo-inositol => 1-Phosphatidyl-1D-myo-inositol 4-phosphate. ATP + 1-Phosphatidyl-D-myo-inositol <=> ADP + 1-Phosphatidyl-1D-myo-inositol 4-phosphate (R03361, EC 2.7.1.67). Catalysed by phosphatidylinositol 4-kinase A: FPOAC1_001247; phosphatidylinositol 4-kinase type 2: FPOAC1_009182; phosphatidylinositol 4-kinase B: FPOAC1_008164.
(2) 1-Phosphatidyl-1D-myo-inositol 4-phosphate => 1-Phosphatidyl-D-myo-inositol 4,5-bisphosphate. ATP + 1-Phosphatidyl-1D-myo-inositol 4-phosphate <=> ADP + 1-Phosphatidyl-D-myo-inositol 4,5-bisphosphate (R03469, EC 2.7.1.68). Catalysed by 1-phosphatidylinositol-4-phosphate 5-kinase: FPOAC1_009514.
(3) 1-Phosphatidyl-D-myo-inositol 4,5-bisphosphate => D-myo-Inositol 1,4,5-trisphosphate. 1-Phosphatidyl-D-myo-inositol 4,5-bisphosphate + H2O <=> D-myo-Inositol 1,4,5-trisphosphate + 1,2-Diacyl-sn-glycerol (R03435, EC 3.1.4.11). Catalysed by phosphatidylinositol phospholipase C, delta: FPOAC1_008862.
(4) D-myo-Inositol 1,4,5-trisphosphate => 1D-myo-Inositol 1,3,4,5-tetrakisphosphate. Reaction R03433. No gene is listed for this step.

[Further reactions]
1D-myo-Inositol 3-phosphate => myo-Inositol. 1D-myo-Inositol 3-phosphate + H2O <=> myo-Inositol + Orthophosphate (R01187, EC 3.1.3.25). Catalysed by myo-inositol-1(or 4)-monophosphatase: FPOAC1_002093, FPOAC1_008649.
1D-myo-Inositol 1,3,4,6-tetrakisphosphate => 1D-myo-Inositol 1,3,4,5,6-pentakisphosphate. ATP + 1D-myo-Inositol 1,3,4,6-tetrakisphosphate <=> ADP + 1D-myo-Inositol 1,3,4,5,6-pentakisphosphate (R03478, EC 2.7.1.140). Catalysed by inositol-polyphosphate multikinase: FPOAC1_007893.
1D-myo-Inositol 1,3,4,5,6-pentakisphosphate => Phytic acid. Phytic acid + ADP <=> 1D-myo-Inositol 1,3,4,5,6-pentakisphosphate + ATP (R05202, EC 2.7.1.158). Catalysed by inositol-pentakisphosphate 2-kinase: FPOAC1_010480.
1-Phosphatidyl-D-myo-inositol => Inositol 1-phosphate. 1-Phosphatidyl-D-myo-inositol + H2O <=> Inositol 1-phosphate + 1,2-Diacyl-sn-glycerol (R03332, EC 3.1.4.11, 3.1.4.3, 4.6.1.13). Catalysed by phospholipase C: FPOAC1_003786; 1-phosphatidylinositol phosphodiesterase: FPOAC1_000444, FPOAC1_008084; phosphatidylinositol phospholipase C, delta: FPOAC1_008862.
Inositol 1-phosphate => myo-Inositol. Inositol 1-phosphate + H2O <=> myo-Inositol + Orthophosphate (R01185, EC 3.1.3.25). Catalysed by myo-inositol-1(or 4)-monophosphatase: FPOAC1_002093, FPOAC1_008649.
myo-Inositol <=> 2,4,6/3,5-Pentahydroxycyclohexanone. myo-Inositol + NAD+ <=> 2,4,6/3,5-Pentahydroxycyclohexanone + NADH + H+ (R01183, EC 1.1.1.18). Catalysed by myo-inositol 2-dehydrogenase / D-chiro-inositol 1-dehydrogenase: FPOAC1_004515.
3-Oxopropanoate => Acetyl-CoA. 3-Oxopropanoate + CoA + NAD+ <=> Acetyl-CoA + CO2 + NADH + H+ (R00705, EC 1.2.1.18, 1.2.1.27). Catalysed by malonate-semialdehyde dehydrogenase (acetylating) / methylmalonate-semialdehyde dehydrogenase: ALDH6A1 (FPOAC1_000511), FPOAC1_001926.
3-Oxopropanoate => Acetyl-CoA. 3-Oxopropanoate + CoA + NADP+ <=> Acetyl-CoA + CO2 + NADPH + H+ (R00706, EC 1.2.1.18). Catalysed by malonate-semialdehyde dehydrogenase (acetylating) / methylmalonate-semialdehyde dehydrogenase: ALDH6A1, FPOAC1_001926.
Glycerone phosphate => D-Glyceraldehyde 3-phosphate. D-Glyceraldehyde 3-phosphate <=> Glycerone phosphate (R01015, EC 5.3.1.1). Catalysed by triosephosphate isomerase (TIM): TPI1 (FPOAC1_010431).
myo-Inositol => D-Glucuronate. myo-Inositol + Oxygen <=> D-Glucuronate + H2O (R01184, EC 1.13.99.1). Catalysed by inositol oxygenase: FPOAC1_002889.
myo-Inositol => 1-Phosphatidyl-D-myo-inositol. CDP-diacylglycerol + myo-Inositol <=> CMP + 1-Phosphatidyl-D-myo-inositol (R01802, EC 2.7.8.11). Catalysed by CDP-diacylglycerol--inositol 3-phosphatidyltransferase: FPOAC1_008542.
1-Phosphatidyl-D-myo-inositol => 1-Phosphatidyl-1D-myo-inositol 3-phosphate. ATP + 1-Phosphatidyl-D-myo-inositol <=> ADP + 1-Phosphatidyl-1D-myo-inositol 3-phosphate (R03362, EC 2.7.1.137). Catalysed by phosphatidylinositol 3-kinase: FPOAC1_004631.
1-Phosphatidyl-D-myo-inositol 4,5-bisphosphate => 1-Phosphatidyl-1D-myo-inositol 4-phosphate. 1-Phosphatidyl-D-myo-inositol 4,5-bisphosphate + H2O <=> 1-Phosphatidyl-1D-myo-inositol 4-phosphate + Orthophosphate (R04404, EC 3.1.3.36). Catalysed by inositol polyphosphate 5-phosphatase INPP5B/F: FPOAC1_002235; synaptojanin: FPOAC1_001335.
1-Phosphatidyl-1D-myo-inositol 3-phosphate => 1-Phosphatidyl-1D-myo-inositol 3,5-bisphosphate. ATP + 1-Phosphatidyl-1D-myo-inositol 3-phosphate <=> ADP + 1-Phosphatidyl-1D-myo-inositol 3,5-bisphosphate (R05802, EC 2.7.1.150). Catalysed by 1-phosphatidylinositol-3-phosphate 5-kinase: FPOAC1_000301.
1-Phosphatidyl-1D-myo-inositol 3,5-bisphosphate => 1-Phosphatidyl-1D-myo-inositol 5-phosphate. 1-Phosphatidyl-1D-myo-inositol 3,5-bisphosphate + H2O <=> 1-Phosphatidyl-1D-myo-inositol 5-phosphate + Orthophosphate (R10928, EC 3.1.3.95). Catalysed by myotubularin-related protein 6/7/8: FPOAC1_008234.
Phosphatidylinositol-3,4,5-trisphosphate => 1-Phosphatidyl-1D-myo-inositol 3,4-bisphosphate. Phosphatidylinositol-3,4,5-trisphosphate + H2O <=> 1-Phosphatidyl-1D-myo-inositol 3,4-bisphosphate + Orthophosphate (R09827, EC 3.1.3.36). Catalysed by inositol polyphosphate 5-phosphatase INPP5B/F: FPOAC1_002235; synaptojanin: FPOAC1_001335.
1-Phosphatidyl-1D-myo-inositol 3,5-bisphosphate => 1-Phosphatidyl-1D-myo-inositol 3-phosphate. 1-Phosphatidyl-1D-myo-inositol 3,5-bisphosphate + H2O <=> 1-Phosphatidyl-1D-myo-inositol 3-phosphate + Orthophosphate (R12124, EC 3.1.3.-). Catalysed by phosphatidylinositol 3,5-bisphosphate 5-phosphatase: FPOAC1_006739.
1-Phosphatidyl-1D-myo-inositol 4-phosphate => 1-Phosphatidyl-D-myo-inositol. 1-Phosphatidyl-1D-myo-inositol 4-phosphate + H2O <=> 1-Phosphatidyl-D-myo-inositol + Orthophosphate (R11680, EC 3.1.3.-). Catalysed by phosphatidylinositol 4-phosphatase: FPOAC1_000718.
myo-Inositol 4-phosphate => myo-Inositol. myo-Inositol 4-phosphate + H2O <=> myo-Inositol + Orthophosphate (R01186, EC 3.1.3.25). Catalysed by myo-inositol-1(or 4)-monophosphatase: FPOAC1_002093, FPOAC1_008649.
D-myo-Inositol 1,4,5-trisphosphate => 1D-myo-Inositol 1,4,5,6-tetrakisphosphate. ATP + D-myo-Inositol 1,4,5-trisphosphate <=> ADP + 1D-myo-Inositol 1,4,5,6-tetrakisphosphate (R05800, EC 2.7.1.151). Catalysed by inositol-polyphosphate multikinase: FPOAC1_007893.
1D-myo-Inositol 1,4,5,6-tetrakisphosphate => 1D-myo-Inositol 1,3,4,5,6-pentakisphosphate. ATP + 1D-myo-Inositol 1,4,5,6-tetrakisphosphate <=> ADP + 1D-myo-Inositol 1,3,4,5,6-pentakisphosphate (R05801, EC 2.7.1.151). Catalysed by inositol-polyphosphate multikinase: FPOAC1_007893.
Phytic acid => D-myo-Inositol 1,2,4,5,6-pentakisphosphate. Phytic acid + H2O <=> D-myo-Inositol 1,2,4,5,6-pentakisphosphate + Orthophosphate (R03371, EC 3.1.3.8). Catalysed by 3-phytase: FPOAC1_007958.
Phytic acid => 1-Diphosinositol pentakisphosphate. ATP + Phytic acid <=> ADP + 1-Diphosinositol pentakisphosphate (R05799, EC 2.7.4.24). Catalysed by inositol-hexakisphosphate/diphosphoinositol-pentakisphosphate 1-kinase: FPOAC1_008619.
1-Diphosinositol pentakisphosphate => 1D-myo-Inositol 1,5-bis(diphosphate) 2,3,4,6-tetrakisphosphate. ATP + 1-Diphosinositol pentakisphosphate <=> ADP + 1D-myo-Inositol 1,5-bis(diphosphate) 2,3,4,6-tetrakisphosphate (R10548, EC 2.7.4.21). Catalysed by inositol-hexakisphosphate 5-kinase: FPOAC1_001771.
Phytic acid => 5-PP-InsP5. ATP + Phytic acid <=> ADP + 5-PP-InsP5 (R09087, EC 2.7.4.21). Catalysed by inositol-hexakisphosphate 5-kinase: FPOAC1_001771.
5-PP-InsP5 => 1D-myo-Inositol 1,5-bis(diphosphate) 2,3,4,6-tetrakisphosphate. ATP + 5-PP-InsP5 <=> ADP + 1D-myo-Inositol 1,5-bis(diphosphate) 2,3,4,6-tetrakisphosphate (R08964, EC 2.7.4.24). Catalysed by inositol-hexakisphosphate/diphosphoinositol-pentakisphosphate 1-kinase: FPOAC1_008619.
D-Glucose 6-phosphate <=> 1D-myo-Inositol 3-phosphate (R07324, EC 5.5.1.4). Catalysed by myo-inositol-1-phosphate synthase: INO1 (FPOAC1_003016).
1D-chiro-Inositol <=> 1-Keto-D-chiro-inositol. 1D-chiro-Inositol + NAD+ <=> 1-Keto-D-chiro-inositol + NADH + H+ (R09951, EC 1.1.1.369). Catalysed by myo-inositol 2-dehydrogenase / D-chiro-inositol 1-dehydrogenase: FPOAC1_004515.
